Thiamine diphosphate biosynthesis in Amphibacillus xylanus NBRC 15112

Class: Cofactor biosynthesis. Proteins placed by automatic annotation (unreviewed entries).

Sub-pathway: 4-methyl-5-(2-phosphoethyl)-thiazole from 5-(2-hydroxyethyl)-4-methylthiazole
Step 1 of 1: hydroxyethylthiazole kinase (EC 2.7.1.50). Genes: thiM (AXY_03090, K0J1U4)
  5-(2-hydroxyethyl)-4-methylthiazole + ATP = 4-methyl-5-(2-phosphooxyethyl)-thiazole + ADP + H(+) [RHEA:24212]

Sub-pathway: thiamine phosphate from 4-amino-2-methyl-5-diphosphomethylpyrimidine and 4-methyl-5-(2-phosphoethyl)-thiazole
Step 1 of 1: thiamine phosphate synthase (EC 2.5.1.3). Genes: thiE (AXY_03100, K0IZQ4)
  4-methyl-5-(2-phosphooxyethyl)-thiazole + 4-amino-2-methyl-5-(diphosphooxymethyl)pyrimidine + H(+) = thiamine phosphate + diphosphate [RHEA:22328]
  2-(2-carboxy-4-methylthiazol-5-yl)ethyl phosphate + 4-amino-2-methyl-5-(diphosphooxymethyl)pyrimidine + 2 H(+) = thiamine phosphate + CO2 + diphosphate [RHEA:47848]
  2-[(2R,5Z)-2-carboxy-4-methylthiazol-5(2H)-ylidene]ethyl phosphate + 4-amino-2-methyl-5-(diphosphooxymethyl)pyrimidine + 2 H(+) = thiamine phosphate + CO2 + diphosphate [RHEA:47844]

Sub-pathway: thiamine diphosphate from thiamine phosphate
Step 1 of 1: thiamine-phosphate kinase (EC 2.7.4.16). Genes: thiL (AXY_03590, K0J1Z4)
  thiamine phosphate + ATP = thiamine diphosphate + ADP [RHEA:15913]

Not placed at a step:
Member: tRNA uracil 4-sulfurtransferase (EC 2.8.1.4). Genes: thiI (AXY_09150, K0J1Q3)
  [ThiI sulfur-carrier protein]-S-sulfanyl-L-cysteine + a uridine in tRNA + 2 reduced [2Fe-2S]-[ferredoxin] + ATP + H(+) = [ThiI sulfur-carrier protein]-L-cysteine + a 4-thiouridine in tRNA + 2 oxidized [2Fe-2S]-[ferredoxin] + AMP + diphosphate [RHEA:24176]
  [ThiS sulfur-carrier protein]-C-terminal Gly-Gly-AMP + S-sulfanyl-L-cysteinyl-[cysteine desulfurase] + AH2 = [ThiS sulfur-carrier protein]-C-terminal-Gly-aminoethanethioate + L-cysteinyl-[cysteine desulfurase] + A + AMP + 2 H(+) [RHEA:43340]
Member: aminopyrimidine aminohydrolase (EC 3.5.99.2). Genes: tenA (AXY_04970, K0IWD3)
  4-amino-5-aminomethyl-2-methylpyrimidine + H2O = 4-amino-5-hydroxymethyl-2-methylpyrimidine + NH4(+) [RHEA:31799]
  thiamine + H2O = 5-(2-hydroxyethyl)-4-methylthiazole + 4-amino-5-hydroxymethyl-2-methylpyrimidine + H(+) [RHEA:17509]
